One subsystem of AGORA2 Klebsiella oxytoca ICU1 2b, a genome-scale metabolic model of Klebsiella oxytoca ICU1 2b, version 2.01: 13 reactions and 13 genes.
Reactions are grouped by the subsystem they have in other AGORA2 strains.

1. 3,4-Dihydroxy-2-butanone-4-phosphate synthase, EC 4.1.99.12
   D-ribulose 5-phosphate(2-) -> 3,4-dihydroxy-2-butanone 4-phosphate + Formate + proton  (cytoplasm)
   Genes: Klebsiella_oxytoca_ICU1_2b__.RAST.CDS.4728 and Klebsiella_oxytoca_ICU1_2b__.RAST.CDS.475

2. riboflavin synthase, EC 2.5.1.9
   4-(1-D-Ribitylamino)-5-aminouracil + 3,4-dihydroxy-2-butanone 4-phosphate -> 6,7-Dimethyl-8-(1-D-ribityl)lumazine + 2 Water + hydrogenphosphate  (cytoplasm)
   Genes: Klebsiella_oxytoca_ICU1_2b__.RAST.CDS.1026

3. riboflavin synthase, EC 2.5.1.9
   2 6,7-Dimethyl-8-(1-D-ribityl)lumazine -> 4-(1-D-Ribitylamino)-5-aminouracil + Riboflavin  (cytoplasm)
   Genes: Klebsiella_oxytoca_ICU1_2b__.RAST.CDS.2452

4. Riboflavin Kinase, EC 2.7.1.26
   ATP + Riboflavin -> ADP + FMN + proton  (cytoplasm)
   Genes: Klebsiella_oxytoca_ICU1_2b__.RAST.CDS.3484 and Klebsiella_oxytoca_ICU1_2b__.RAST.CDS.3484

5. FMN Adenylyltransferase, EC 2.7.7.2
   ATP + FMN + proton -> Flavin adenine dinucleotide oxidized + Diphosphate  (cytoplasm)
   Genes: Klebsiella_oxytoca_ICU1_2b__.RAST.CDS.3484 and Klebsiella_oxytoca_ICU1_2b__.RAST.CDS.3484

6. FMN reductase, EC 1.5.1.29
   FMN + proton + Nicotinamide adenine dinucleotide - reduced -> Reduced FMN + Nicotinamide adenine dinucleotide  (cytoplasm)
   Genes: Klebsiella_oxytoca_ICU1_2b__.RAST.CDS.1839

7. Ferroxidase, EC 1.16.3.1
   4 Fe2+ + 4 proton + O2 -> 4 Fe3+ + 2 Water  (cytoplasm)
   Genes: Klebsiella_oxytoca_ICU1_2b__.RAST.CDS.1695

8. GTP cyclohydrolase II, EC 3.5.4.25
   GTP + 3 Water -> 2,5-Diamino-6-hydroxy-4-(5-phosphoribosylamino)-pyrimidine + Formate + 2 proton + Diphosphate  (cytoplasm)
   Genes: Klebsiella_oxytoca_ICU1_2b__.RAST.CDS.475

9. diaminohydroxyphosphoribosylaminopyrimidine deaminase, EC 3.5.4.26
   2,5-Diamino-6-hydroxy-4-(5-phosphoribosylamino)-pyrimidine + Water + proton -> 5-Amino-6-(5-phosphoribosylamino)uracil + Ammonium  (cytoplasm)
   Genes: Klebsiella_oxytoca_ICU1_2b__.RAST.CDS.1025 and Klebsiella_oxytoca_ICU1_2b__.RAST.CDS.1025

10. 5-amino-6-(5-phosphoribosylamino)uracil reductase, EC 1.1.1.193
   5-Amino-6-(5-phosphoribosylamino)uracil + proton + Nicotinamide adenine dinucleotide phosphate - reduced -> 5-Amino-6-(5-phosphoribitylamino)uracil + Nicotinamide adenine dinucleotide phosphate  (cytoplasm)
   Genes: Klebsiella_oxytoca_ICU1_2b__.RAST.CDS.1025

11. pyrimidine phosphatase, EC 3.1.3.-
   5-Amino-6-(5-phosphoribitylamino)uracil + Water -> 4-(1-D-Ribitylamino)-5-aminouracil + hydrogenphosphate  (cytoplasm)

12. GTP diphosphokinase, EC 2.7.6.5
   ATP + GTP -> AMP + Guanosine 3-diphosphate 5-triphosphate + proton  (cytoplasm)
   Genes: Klebsiella_oxytoca_ICU1_2b__.RAST.CDS.4351 or Klebsiella_oxytoca_ICU1_2b__.RAST.CDS.5323

13. 5-Nucleotidase (dTMP), EC 3.1.3.35, 3.1.3.5, 3.1.3.89
   Water + NMN -> hydrogenphosphate + N-Ribosylnicotinamide  (cytoplasm)
   Genes: Klebsiella_oxytoca_ICU1_2b__.RAST.CDS.1144 or Klebsiella_oxytoca_ICU1_2b__.RAST.CDS.5584 or Klebsiella_oxytoca_ICU1_2b__.RAST.CDS.3914

Subsystem: Vitamin B2 metabolism